Molybdopterin biosynthesis in Streptomonospora salina

Class: Cofactor biosynthesis. Proteins placed by automatic annotation (unreviewed entries).

Member: molybdopterin molybdotransferase (EC 2.10.1.1). Genes: HNR25_001546 (A0A841E3R2), HNR25_004535 (A0A841EEJ6)
  adenylyl-molybdopterin + molybdate = Mo-molybdopterin + AMP + H(+) [RHEA:35047]
Member: GTP 3',8-cyclase (EC 4.1.99.22). Genes: moaA (HNR25_000251, A0A841E7G5)
  GTP + AH2 + S-adenosyl-L-methionine = (8S)-3',8-cyclo-7,8-dihydroguanosine 5'-triphosphate + 5'-deoxyadenosine + L-methionine + A + H(+) [RHEA:49576]
Member: cyclic pyranopterin monophosphate synthase (EC 4.6.1.17). Genes: moaC (HNR25_001545, A0A841E5R6)
  (8S)-3',8-cyclo-7,8-dihydroguanosine 5'-triphosphate = cyclic pyranopterin phosphate + diphosphate [RHEA:49580]
